Fatty acid biosynthesis - Metallosphaera javensis
KEGG pathway mjn00061
Organism: Metallosphaera javensis (Prokaryotes > Archaea > Thermoproteota > Metallosphaera)
Genes are placed on KEGG's reference pathway by orthology. The organism may not use every step.
Class: Metabolism > Lipid metabolism

## Reactions
- Acetoacetyl-[acp] <=> (3R)-3-Hydroxybutanoyl-[acyl-carrier protein]. (3R)-3-Hydroxybutanoyl-[acyl-carrier protein] + NADP+ <=> Acetoacetyl-[acp] + NADPH + H+ (R04533, EC 1.1.1.100). Catalysed by 3-oxoacyl-[acyl-carrier protein] reductase: MjAS7_0374, MjAS7_1013, MjAS7_1876, MjAS7_2158, MjAS7_2231, MjAS7_2890.
- 3-Oxohexanoyl-[acp] <=> (3R)-3-Hydroxyhexanoyl-[acyl-carrier protein]. (3R)-3-Hydroxyhexanoyl-[acyl-carrier protein] + NADP+ <=> 3-Oxohexanoyl-[acp] + NADPH + H+ (R04953, EC 1.1.1.100). Catalysed by 3-oxoacyl-[acyl-carrier protein] reductase: MjAS7_0374, MjAS7_1013, MjAS7_1876, MjAS7_2158, MjAS7_2231, MjAS7_2890.
- 3-Oxooctanoyl-[acp] <=> (3R)-3-Hydroxyoctanoyl-[acyl-carrier protein]. (3R)-3-Hydroxyoctanoyl-[acyl-carrier protein] + NADP+ <=> 3-Oxooctanoyl-[acp] + NADPH + H+ (R04536, EC 1.1.1.100). Catalysed by 3-oxoacyl-[acyl-carrier protein] reductase: MjAS7_0374, MjAS7_1013, MjAS7_1876, MjAS7_2158, MjAS7_2231, MjAS7_2890.
- 3-Oxodecanoyl-[acp] <=> (3R)-3-Hydroxydecanoyl-[acyl-carrier protein]. (3R)-3-Hydroxydecanoyl-[acyl-carrier protein] + NADP+ <=> 3-Oxodecanoyl-[acp] + NADPH (R04534, EC 1.1.1.100). Catalysed by 3-oxoacyl-[acyl-carrier protein] reductase: MjAS7_0374, MjAS7_1013, MjAS7_1876, MjAS7_2158, MjAS7_2231, MjAS7_2890.
- 3-Oxododecanoyl-[acp] <=> (3R)-3-Hydroxydodecanoyl-[acyl-carrier protein]. (3R)-3-Hydroxydodecanoyl-[acyl-carrier protein] + NADP+ <=> 3-Oxododecanoyl-[acp] + NADPH + H+ (R04964, EC 1.1.1.100). Catalysed by 3-oxoacyl-[acyl-carrier protein] reductase: MjAS7_0374, MjAS7_1013, MjAS7_1876, MjAS7_2158, MjAS7_2231, MjAS7_2890.
- 3-Oxotetradecanoyl-[acp] <=> (3R)-3-Hydroxytetradecanoyl-[acyl-carrier protein]. (3R)-3-Hydroxytetradecanoyl-[acyl-carrier protein] + NADP+ <=> 3-Oxotetradecanoyl-[acp] + NADPH + H+ (R04566, EC 1.1.1.100). Catalysed by 3-oxoacyl-[acyl-carrier protein] reductase: MjAS7_0374, MjAS7_1013, MjAS7_1876, MjAS7_2158, MjAS7_2231, MjAS7_2890.
- 3-Oxohexadecanoyl-[acp] <=> (3R)-3-Hydroxypalmitoyl-[acyl-carrier protein]. (3R)-3-Hydroxypalmitoyl-[acyl-carrier protein] + NADP+ <=> 3-Oxohexadecanoyl-[acp] + NADPH + H+ (R04543, EC 1.1.1.100). Catalysed by 3-oxoacyl-[acyl-carrier protein] reductase: MjAS7_0374, MjAS7_1013, MjAS7_1876, MjAS7_2158, MjAS7_2231, MjAS7_2890.
- Hexadecanoic acid => Palmitoyl-CoA. ATP + Hexadecanoic acid + CoA <=> AMP + Palmitoyl-CoA + Diphosphate (R01280, EC 6.2.1.3). Catalysed by long-chain-fatty-acid---CoA ligase: MjAS7_1886, MjAS7_2726.
- 3-Oxoacyl-[acyl-carrier protein] <=> (3R)-3-Hydroxyacyl-[acyl-carrier protein]. (3R)-3-Hydroxyacyl-[acyl-carrier protein] + NADP+ <=> 3-Oxoacyl-[acyl-carrier protein] + NADPH + H+ (R02767, EC 1.1.1.100). Catalysed by 3-oxoacyl-[acyl-carrier protein] reductase: MjAS7_0374, MjAS7_1013, MjAS7_1876, MjAS7_2158, MjAS7_2231, MjAS7_2890.
- 3-Oxostearoyl-[acp] <=> (3R)-3-Hydroxyoctadecanoyl-[acyl-carrier protein]. 3-Oxostearoyl-[acp] + NADPH + H+ <=> (3R)-3-Hydroxyoctadecanoyl-[acyl-carrier protein] + NADP+ (R07763, EC 1.1.1.100). Catalysed by 3-oxoacyl-[acyl-carrier protein] reductase: MjAS7_0374, MjAS7_1013, MjAS7_1876, MjAS7_2158, MjAS7_2231, MjAS7_2890.
- Long-chain fatty acid => Long-chain acyl-CoA. ATP + Long-chain fatty acid + CoA <=> AMP + Diphosphate + Long-chain acyl-CoA (R00390, EC 6.2.1.3). Catalysed by long-chain-fatty-acid---CoA ligase: MjAS7_1886, MjAS7_2726.

## Modules complete in this genome
- beta-Oxidation, acyl-CoA synthesis (M00086)
